Organism: Zea mays
Source: MapMan bin assignment (MapMan store resource 537)

Genes assigned to this bin (2):
- LOC100278146 (Protein SMG7)
- LOC100384817 (uncharacterized LOC100384817)

MapMan bin: RNA processing > RNA homeostasis > NMD Nonsense-Mediated Decay > effector protein (SMG7)
Identifier: 16.4.6.6
Parent bin: RNA processing > RNA homeostasis > NMD Nonsense-Mediated Decay
